# Caffeine metabolism - Eucalyptus grandis (rose gum)
KEGG pathway egr00232
Organism: Eucalyptus grandis (rose gum) (Eukaryotes > Plants > Eudicots > Myrtle family)
Genes are placed on KEGG's reference pathway by orthology. The organism may not use every step.
Class: Metabolism > Biosynthesis of other secondary metabolites

Reactions
1-Methylxanthine => 1-Methyluric acid. 1-Methylxanthine + H2O + Oxygen <=> 1-Methyluric acid + Hydrogen peroxide (R07942, EC 1.17.3.2). Catalysed by xanthine dehydrogenase/oxidase: 104421526, 104421529.
1,3,7-Trimethyluric acid => 3,6,8-Trimethylallantoin. 1,3,7-Trimethyluric acid + Oxygen + 2 H2O <=> 3,6,8-Trimethylallantoin + CO2 + Hydrogen peroxide (R07981, EC 1.7.3.3). Catalysed by urate oxidase: 104421156.
1,7-Dimethylxanthine => 1,7-Dimethyluric acid. 1,7-Dimethylxanthine + Oxygen + H2O <=> 1,7-Dimethyluric acid + Hydrogen peroxide (R07977, EC 1.17.3.2). Catalysed by xanthine dehydrogenase/oxidase: 104421526, 104421529.
7-Methylxanthine => Theobromine. S-Adenosyl-L-methionine + 7-Methylxanthine <=> S-Adenosyl-L-homocysteine + Theobromine (R07919, EC 2.1.1.160). Catalysed by caffeine synthase: 104421108, 104421110, 104421109, 104423345, 104423346.
Theobromine => Caffeine. S-Adenosyl-L-methionine + Theobromine <=> S-Adenosyl-L-homocysteine + Caffeine (R07920, EC 2.1.1.160). Catalysed by caffeine synthase: 104421108, 104421110, 104421109, 104423345, 104423346.
Theobromine => 3,7-Dimethyluric acid. Theobromine + H2O + Oxygen <=> 3,7-Dimethyluric acid + Hydrogen peroxide (R07978, EC 1.17.3.2). Catalysed by xanthine dehydrogenase/oxidase: 104421526, 104421529.
7-Methylxanthine => 7-Methyluric acid. 7-Methylxanthine + Oxygen + H2O <=> 7-Methyluric acid + Hydrogen peroxide (R07979, EC 1.17.3.2). Catalysed by xanthine dehydrogenase/oxidase: 104421526, 104421529.
